One subsystem of EMBL GEMs Poseidonocella sedimentorum KMM 9023 NRIC 0796 JCM 17311 KCTC 23692, a genome-scale metabolic model of Poseidonocella sedimentorum KMM 9023 NRIC 0796 JCM 17311 KCTC 23692: 18 reactions and 19 genes.
The model file names no subsystems; reactions are grouped by the subsystem or pathway that their identifiers have in BiGG, VMH, KEGG or MetaCyc, so a group may be only a fragment of its pathway.

reaction | equation | compartment | EC | gene rule | PMID
Calcium transport via ABC system | ATP [cytosol] + H2O [cytosol] + Calcium [extracellular space] -> ADP [cytosol] + Calcium [cytosol] + H+ [cytosol] + Phosphate [cytosol] | several | 3.6.3.8 | WP_092079861.1 | -
Cytochrome oxidase bd (ubiquinol-8: 2 protons) | 2 H+ [cytosol] + 0.5 O2 [cytosol] + Ubiquinol-8 [cytosol] -> H2O [cytosol] + Ubiquinone-8 [cytosol] + 2 H+ [extracellular space] | several | - | WP_092079462.1 and WP_092079465.1 | -
Cytochrome oxidase bd (ubiquinol-8: 2 protons) (periplasm) | 2 H+ [cytosol] + 0.5 O2 [cytosol] + Ubiquinol-8 [cytosol] -> H2O [cytosol] + Ubiquinone-8 [cytosol] + 2 H+ [periplasm] | several | - | WP_092079462.1 and WP_092079465.1 | -
Glycerol-3-phosphate dehydrogenase (ubiquinone-8) | Glycerol 3-phosphate + Ubiquinone-8 -> Dihydroxyacetone phosphate + Ubiquinol-8 | cytosol | - | WP_092081737.1 | -
L-Lactate dehydrogenase (ubiquinone) | L-Lactate + Ubiquinone-8 -> Pyruvate + Ubiquinol-8 | cytosol | 1.1.2.3 | WP_092082712.1 | -
NADH dehydrogenase (ubiquinone-8 ) | H+ + NADH + Ubiquinone-8 -> NAD+ + Ubiquinol-8 | cytosol | - | WP_092076618.1 | -
NADPH Quinone Reductase (Ubiquinone-8) | H+ + NADPH + Ubiquinone-8 -> NADP+ + Ubiquinol-8 | cytosol | - | WP_092075675.1 or WP_092082619.1 | -
NAD transhydrogenase | NAD+ + NADPH -> NADH + NADP+ | cytosol | 1.6.1.3 | WP_092075733.1 and WP_092075735.1 | -
QRr | H+ + NADPH + Ubiquinone -> NADP+ + Ubiquinol | cytosol | - | WP_092076456.1 | -
NAD(P) transhydrogenase | NADH [cytosol] + NADP+ [cytosol] + 2 H+ [extracellular space] -> 2 H+ [cytosol] + NAD+ [cytosol] + NADPH [cytosol] | several | 1.6.1.1 | WP_092075733.1 and WP_092075735.1 | -
NAD(P) transhydrogenase (periplasm) | NADH [cytosol] + NADP+ [cytosol] + 2 H+ [periplasm] -> 2 H+ [cytosol] + NAD+ [cytosol] + NADPH [cytosol] | several | 1.6.1.1 | WP_092075733.1 and WP_092075735.1 | -
Thioredoxin reductase (NADPH) | H+ + NADPH + Oxidized thioredoxin -> NADP+ + Reduced thioredoxin | cytosol | 1.8.1.9 | WP_092077195.1 or WP_092081239.1 or (WP_092077023.1 and WP_092081239.1) or (WP_092077195.1 and WP_092081239.1) | -
CYO1a | 2 H+ [cytosol] + 2 Ferricytochrome c [cytosol] + Ubiquinol [cytosol] -> 2 H+ [extracellular space] + 2 Ferrocytochrome c C42H53FeN8O6S2 [cytosol] + Ubiquinone [cytosol] | several | - | - | -
CYO1b | 0.5 O2 + 2 Ferrocytochrome c C42H53FeN8O6S2 -> H2O + 2 Ferricytochrome c | cytosol | - | WP_092075630.1 and WP_092075636.1 and WP_092075638.1 and WP_092077652.1 | -
Cytochrome oxidase bd (menaquinol-8: 2 protons) (periplasm) | 2 H+ [cytosol] + Menaquinol 8 [cytosol] + 0.5 O2 [cytosol] -> H2O [cytosol] + Menaquinone 8 [cytosol] + 2 H+ [periplasm] | several | - | WP_092079462.1 and WP_092079465.1 | -
L-Lactate dehydrogenase (menaquinone) | L-Lactate + Menaquinone 8 -> Menaquinol 8 + Pyruvate | cytosol | 1.1.2.3 | WP_092082712.1 | -
NADH dehydrogenase (menaquinone-8 & 0 protons) | H+ + Menaquinone 8 + NADH -> Menaquinol 8 + NAD+ | cytosol | - | WP_092076396.1 | -
NADPH Quinone Reductase (Menaquinone-8) | H+ + Menaquinone 8 + NADPH -> Menaquinol 8 + NADP+ | cytosol | - | WP_092076396.1 | -

Subsystem: Oxidative Phosphorylation